One subsystem of EMBL GEMs Gordonia hydrophobica NBRC 16057, a genome-scale metabolic model of Gordonia hydrophobica NBRC 16057: 12 reactions and 17 genes.
The model file names no subsystems; reactions are grouped by the subsystem or pathway that their identifiers have in BiGG, VMH, KEGG or MetaCyc, so a group may be only a fragment of its pathway.

reaction | equation | compartment | EC | gene rule | PMID
Aspartate kinase | L-Aspartate + ATP <=> 4-Phospho-L-aspartate + ADP | cytosol | 2.7.2.4 | WP_066171600.1 | -
Aspartate-semialdehyde dehydrogenase | L-Aspartate 4-semialdehyde + NADP+ + Phosphate <=> 4-Phospho-L-aspartate + H+ + NADPH | cytosol | 1.2.1.11 | WP_066171603.1 | -
Homoserine dehydrogenase (NADPH) | L-Homoserine + NADP+ <=> L-Aspartate 4-semialdehyde + H+ + NADPH | cytosol | 1.1.1.3 | WP_066165624.1 | -
Dihydrodipicolinate synthase | L-Aspartate 4-semialdehyde + Pyruvate => 2,3-Dihydrodipicolinate + H+ + 2 H2O | cytosol | - | WP_066163215.1 or WP_084247473.1 | -
Dihydrodipicolinate reductase (NADPH) | 2,3-Dihydrodipicolinate + H+ + NADPH => NADP+ + 2,3,4,5-Tetrahydrodipicolinate | cytosol | 1.3.1.26 | WP_066167923.1 | -
Tetrahydrodipicolinate succinylase | H2O + Succinyl-CoA + 2,3,4,5-Tetrahydrodipicolinate => CoA + N-Succinyl-2-L-amino-6-oxoheptanedioate | cytosol | 2.3.1.117 | WP_066166189.1 | -
Succinyldiaminopimelate transaminase | 2-Oxoglutarate + N-Succinyl-LL-2,6-diaminoheptanedioate <=> L-Glutamate + N-Succinyl-2-L-amino-6-oxoheptanedioate | cytosol | 2.6.1.17 | WP_066166192.1 or WP_066166771.1 | -
Homoserine kinase | ATP + L-Homoserine => ADP + H+ + O-Phospho-L-homoserine | cytosol | 2.7.1.39 | WP_066165618.1 | -
Threonine synthase | H2O + O-Phospho-L-homoserine => Phosphate + L-Threonine | cytosol | 4.2.3.1 | WP_066161947.1 or WP_066165621.1 | -
Succinyl-diaminopimelate desuccinylase | H2O + N-Succinyl-LL-2,6-diaminoheptanedioate => LL-2,6-Diaminoheptanedioate + Succinate | cytosol | 3.5.1.18 | WP_066166186.1 or WP_066171167.1 or WP_066171903.1 | -
Diaminopimelate epimerase | LL-2,6-Diaminoheptanedioate <=> Meso-2,6-Diaminoheptanedioate | cytosol | 5.1.1.7 | WP_066167814.1 | -
Diaminopimelate decarboxylase | Meso-2,6-Diaminoheptanedioate + H+ => CO2 + L-Lysine | cytosol | 4.1.1.20 | WP_084247379.1 | -

Genes: WP_066171603.1, WP_066171600.1, WP_084247379.1, WP_066167814.1, WP_066167923.1, WP_066163215.1, WP_084247473.1, WP_066165624.1, WP_066165618.1, WP_066166186.1, WP_066171167.1, WP_066171903.1, WP_066166192.1, WP_066166771.1, WP_066166189.1, WP_066161947.1, WP_066165621.1

Subsystem: Threonine and Lysine Metabolism